Pathway: Linoleic acid metabolism - Anas platyrhynchos (mallard)
KEGG pathway apla00591
Organism: Anas platyrhynchos (mallard) (Eukaryotes > Animals > Birds > Anseriformes)
The steps and any description are KEGG's general ones. This genome's genes are matched to them by orthology.
Class: Metabolism > Lipid metabolism

Reactions:
- Phosphatidylcholine => Linoleate. Phosphatidylcholine + H2O <=> 1-Acyl-sn-glycero-3-phosphocholine + Linoleate (R07064, EC 3.1.1.4). Catalysed by secretory phospholipase A2: PLA2G1B (101790047), PLA2G10 (101792736), 101794061, 101794239, PLA2G12A (101795972), 101798383, PLA2G12B (101803142), 106015962, PROCA1 (106017216), 110351853, PLA2G3 (119718603); phospholipase B1, membrane-associated: PLB1 (101798966); cytosolic phospholipase A2: PLA2G4A (101790585), 101792932, 101793679, 101794221, 101794396, 101794571, 101794749, 101794764, PLA2G4F (101794951), PLA2G4B (101803792), 113840031, 119714114; calcium-independent phospholipase A2: PLA2G6 (101797588).
- Linoleate => 9(10)-EpOME. Linoleate + Oxygen + NADPH + H+ <=> 9(10)-EpOME + NADP+ + H2O (R07055, EC 1.14.14.1). Catalysed by cytochrome P450 family 2 subfamily C: 101797318, 101805432, 113844003; cytochrome P450 family 2 subfamily J: CYP2J2 (101792912), 101796247; cytochrome P450 family 3 subfamily A: 101799374, 101799795.
- Linoleate => 12(13)-EpOME. Linoleate + Oxygen + NADPH + H+ <=> 12(13)-EpOME + NADP+ + H2O (R07056, EC 1.14.14.1). Catalysed by cytochrome P450 family 2 subfamily C: 101797318, 101805432, 113844003; cytochrome P450 family 2 subfamily J: CYP2J2, 101796247; cytochrome P450 family 3 subfamily A: 101799374, 101799795.

Compounds on the reference map, across all species:
Phosphatidylcholine; Arachidonate; Linoleate; Dihomo-gamma-linolenate; Rumenic acid; (9Z,11E)-(13S)-13-Hydroperoxyoctadeca-9,11-dienoic acid; (6Z,9Z,12Z)-Octadecatrienoic acid; Crepenynate; (9Z,12Z)-(11S)-11-Hydroperoxyoctadeca-9,12-dienoic acid; (7S,8S)-DiHODE; 13(S)-HODE; 13-OxoODE; 9-OxoODE; 9(S)-HODE; 9(10)-EpOME; 12(13)-EpOME; 9(S)-HPODE; 9,10-DHOME; 12,13-DHOME; 8(R)-HPODE; 12,13-Epoxy-9-hydroxy-10-octadecenoate; 9,12,13-TriHOME; 9,10-Epoxy-13-hydroxy-11-octadecenoate; 9,10,13-TriHOME; 9,10-12,13-Diepoxyoctadecanoate; 9,10-Dihydroxy-12,13-epoxyoctadecanoate; (8E,10R,12Z)-10-Hydroperoxy-8,12-octadecadienoate; 5S,8R-DiHODE; (9Z,11E)-12-[(1E)-Hex-1-en-1-yloxy]dodeca-9,11-dienoic acid

Related pathways:
- Arachidonic acid metabolism
